Fatty acid biosynthesis - Acidithiobacillus caldus ATCC 51756
KEGG pathway acz00061
Organism: Acidithiobacillus caldus ATCC 51756 (Prokaryotes > Bacteria > other Pseudomonadota > Acidithiobacillus)
Projected from a reference pathway through KEGG orthologs, so not all of it need apply to this organism.
Class: Metabolism > Lipid metabolism

[Fatty acid biosynthesis, elongation (module M00083, complete in this genome)]
1. Acetyl-[acyl-carrier protein] + Malonyl-[acyl-carrier protein] => Acetoacetyl-[acp]. Acetyl-[acyl-carrier protein] + Malonyl-[acyl-carrier protein] <=> Acetoacetyl-[acp] + CO2 + Acyl-carrier protein (R04355, EC 2.3.1.179). Catalysed by 3-oxoacyl-[acyl-carrier-protein] synthase II: Acaty_c1003.
2. Acetoacetyl-[acp] <=> (3R)-3-Hydroxybutanoyl-[acyl-carrier protein]. (3R)-3-Hydroxybutanoyl-[acyl-carrier protein] + NADP+ <=> Acetoacetyl-[acp] + NADPH + H+ (R04533, EC 1.1.1.100). Catalysed by 3-oxoacyl-[acyl-carrier protein] reductase: Acaty_c1001.
3. (3R)-3-Hydroxybutanoyl-[acyl-carrier protein] <=> But-2-enoyl-[acyl-carrier protein]. (3R)-3-Hydroxybutanoyl-[acyl-carrier protein] <=> But-2-enoyl-[acyl-carrier protein] + H2O (R04428, EC 4.2.1.59). Catalysed by 3-hydroxyacyl-[acyl-carrier-protein] dehydratase: Acaty_c0835.
4. But-2-enoyl-[acyl-carrier protein] <=> Butyryl-[acp]. Butyryl-[acp] + NAD+ <=> But-2-enoyl-[acyl-carrier protein] + NADH + H+ (R04429, EC 1.3.1.9). Catalysed by enoyl-[acyl-carrier protein] reductase I: Acaty_c2284. Alternatively: Butyryl-[acp] + NADP+ <=> But-2-enoyl-[acyl-carrier protein] + NADPH + H+ (R04430, EC 1.3.1.10). Catalysed by enoyl-[acyl-carrier protein] reductase I: Acaty_c2284.
5. Butyryl-[acp] + Malonyl-[acyl-carrier protein] => 3-Oxohexanoyl-[acp]. Butyryl-[acp] + Malonyl-[acyl-carrier protein] <=> 3-Oxohexanoyl-[acp] + CO2 + Acyl-carrier protein (R04952, EC 2.3.1.179). Catalysed by 3-oxoacyl-[acyl-carrier-protein] synthase II: Acaty_c1003.
6. 3-Oxohexanoyl-[acp] <=> (3R)-3-Hydroxyhexanoyl-[acyl-carrier protein]. (3R)-3-Hydroxyhexanoyl-[acyl-carrier protein] + NADP+ <=> 3-Oxohexanoyl-[acp] + NADPH + H+ (R04953, EC 1.1.1.100). Catalysed by 3-oxoacyl-[acyl-carrier protein] reductase: Acaty_c1001.
7. (3R)-3-Hydroxyhexanoyl-[acyl-carrier protein] <=> trans-Hex-2-enoyl-[acp]. (3R)-3-Hydroxyhexanoyl-[acyl-carrier protein] <=> trans-Hex-2-enoyl-[acp] + H2O (R04954, EC 4.2.1.59). Catalysed by 3-hydroxyacyl-[acyl-carrier-protein] dehydratase: Acaty_c0835.
8. trans-Hex-2-enoyl-[acp] <=> Hexanoyl-[acp]. Hexanoyl-[acp] + NAD+ <=> trans-Hex-2-enoyl-[acp] + NADH + H+ (R04955, EC 1.3.1.9). Catalysed by enoyl-[acyl-carrier protein] reductase I: Acaty_c2284. Alternatively: Hexanoyl-[acp] + NADP+ <=> trans-Hex-2-enoyl-[acp] + NADPH + H+ (R04956, EC 1.3.1.10). Catalysed by enoyl-[acyl-carrier protein] reductase I: Acaty_c2284.
9. Hexanoyl-[acp] + Malonyl-[acyl-carrier protein] => 3-Oxooctanoyl-[acp]. Hexanoyl-[acp] + Malonyl-[acyl-carrier protein] <=> 3-Oxooctanoyl-[acp] + CO2 + Acyl-carrier protein (R04957, EC 2.3.1.179). Catalysed by 3-oxoacyl-[acyl-carrier-protein] synthase II: Acaty_c1003.
10. 3-Oxooctanoyl-[acp] <=> (3R)-3-Hydroxyoctanoyl-[acyl-carrier protein]. (3R)-3-Hydroxyoctanoyl-[acyl-carrier protein] + NADP+ <=> 3-Oxooctanoyl-[acp] + NADPH + H+ (R04536, EC 1.1.1.100). Catalysed by 3-oxoacyl-[acyl-carrier protein] reductase: Acaty_c1001.
11. (3R)-3-Hydroxyoctanoyl-[acyl-carrier protein] <=> trans-Oct-2-enoyl-[acp]. (3R)-3-Hydroxyoctanoyl-[acyl-carrier protein] <=> trans-Oct-2-enoyl-[acp] + H2O (R04537, EC 4.2.1.59). Catalysed by 3-hydroxyacyl-[acyl-carrier-protein] dehydratase: Acaty_c0835.
12. trans-Oct-2-enoyl-[acp] <=> Octanoyl-[acp]. Octanoyl-[acp] + NAD+ <=> trans-Oct-2-enoyl-[acp] + NADH + H+ (R04958, EC 1.3.1.9). Catalysed by enoyl-[acyl-carrier protein] reductase I: Acaty_c2284. Alternatively: Octanoyl-[acp] + NADP+ <=> trans-Oct-2-enoyl-[acp] + NADPH + H+ (R04959, EC 1.3.1.10). Catalysed by enoyl-[acyl-carrier protein] reductase I: Acaty_c2284.
13. Octanoyl-[acp] + Malonyl-[acyl-carrier protein] => 3-Oxodecanoyl-[acp]. Octanoyl-[acp] + Malonyl-[acyl-carrier protein] <=> 3-Oxodecanoyl-[acp] + CO2 + Acyl-carrier protein (R04960, EC 2.3.1.179). Catalysed by 3-oxoacyl-[acyl-carrier-protein] synthase II: Acaty_c1003.
14. 3-Oxodecanoyl-[acp] <=> (3R)-3-Hydroxydecanoyl-[acyl-carrier protein]. (3R)-3-Hydroxydecanoyl-[acyl-carrier protein] + NADP+ <=> 3-Oxodecanoyl-[acp] + NADPH (R04534, EC 1.1.1.100). Catalysed by 3-oxoacyl-[acyl-carrier protein] reductase: Acaty_c1001.
15. (3R)-3-Hydroxydecanoyl-[acyl-carrier protein] <=> trans-Dec-2-enoyl-[acp]. (3R)-3-Hydroxydecanoyl-[acyl-carrier protein] <=> trans-Dec-2-enoyl-[acp] + H2O (R04535, EC 4.2.1.59). Catalysed by 3-hydroxyacyl-[acyl-carrier-protein] dehydratase: Acaty_c0835.
16. trans-Dec-2-enoyl-[acp] <=> Decanoyl-[acp]. Decanoyl-[acp] + NAD+ <=> trans-Dec-2-enoyl-[acp] + NADH + H+ (R04961, EC 1.3.1.9). Catalysed by enoyl-[acyl-carrier protein] reductase I: Acaty_c2284. Alternatively: Decanoyl-[acp] + NADP+ <=> trans-Dec-2-enoyl-[acp] + NADPH + H+ (R04962, EC 1.3.1.10). Catalysed by enoyl-[acyl-carrier protein] reductase I: Acaty_c2284.
17. Decanoyl-[acp] + Malonyl-[acyl-carrier protein] => 3-Oxododecanoyl-[acp]. Decanoyl-[acp] + Malonyl-[acyl-carrier protein] <=> 3-Oxododecanoyl-[acp] + CO2 + Acyl-carrier protein (R04963, EC 2.3.1.179). Catalysed by 3-oxoacyl-[acyl-carrier-protein] synthase II: Acaty_c1003.
18. 3-Oxododecanoyl-[acp] <=> (3R)-3-Hydroxydodecanoyl-[acyl-carrier protein]. (3R)-3-Hydroxydodecanoyl-[acyl-carrier protein] + NADP+ <=> 3-Oxododecanoyl-[acp] + NADPH + H+ (R04964, EC 1.1.1.100). Catalysed by 3-oxoacyl-[acyl-carrier protein] reductase: Acaty_c1001.
19. (3R)-3-Hydroxydodecanoyl-[acyl-carrier protein] <=> trans-Dodec-2-enoyl-[acp]. (3R)-3-Hydroxydodecanoyl-[acyl-carrier protein] <=> trans-Dodec-2-enoyl-[acp] + H2O (R04965, EC 4.2.1.59). Catalysed by 3-hydroxyacyl-[acyl-carrier-protein] dehydratase: Acaty_c0835.
20. trans-Dodec-2-enoyl-[acp] <=> Dodecanoyl-[acyl-carrier protein]. Dodecanoyl-[acyl-carrier protein] + NAD+ <=> trans-Dodec-2-enoyl-[acp] + NADH + H+ (R04724, EC 1.3.1.9). Catalysed by enoyl-[acyl-carrier protein] reductase I: Acaty_c2284. Alternatively: Dodecanoyl-[acyl-carrier protein] + NADP+ <=> trans-Dodec-2-enoyl-[acp] + NADPH + H+ (R04725, EC 1.3.1.10). Catalysed by enoyl-[acyl-carrier protein] reductase I: Acaty_c2284.
21. Dodecanoyl-[acyl-carrier protein] + Malonyl-[acyl-carrier protein] => 3-Oxotetradecanoyl-[acp]. Dodecanoyl-[acyl-carrier protein] + Malonyl-[acyl-carrier protein] <=> 3-Oxotetradecanoyl-[acp] + CO2 + Acyl-carrier protein (R04726, EC 2.3.1.179). Catalysed by 3-oxoacyl-[acyl-carrier-protein] synthase II: Acaty_c1003.
22. 3-Oxotetradecanoyl-[acp] <=> (3R)-3-Hydroxytetradecanoyl-[acyl-carrier protein]. (3R)-3-Hydroxytetradecanoyl-[acyl-carrier protein] + NADP+ <=> 3-Oxotetradecanoyl-[acp] + NADPH + H+ (R04566, EC 1.1.1.100). Catalysed by 3-oxoacyl-[acyl-carrier protein] reductase: Acaty_c1001.
23. (3R)-3-Hydroxytetradecanoyl-[acyl-carrier protein] <=> trans-Tetradec-2-enoyl-[acp]. (3R)-3-Hydroxytetradecanoyl-[acyl-carrier protein] <=> trans-Tetradec-2-enoyl-[acp] + H2O (R04568, EC 4.2.1.59). Catalysed by 3-hydroxyacyl-[acyl-carrier-protein] dehydratase: Acaty_c0835.
24. trans-Tetradec-2-enoyl-[acp] <=> Tetradecanoyl-[acp]. Tetradecanoyl-[acp] + NAD+ <=> trans-Tetradec-2-enoyl-[acp] + NADH + H+ (R04966, EC 1.3.1.9). Catalysed by enoyl-[acyl-carrier protein] reductase I: Acaty_c2284. Alternatively: Tetradecanoyl-[acp] + NADP+ <=> trans-Tetradec-2-enoyl-[acp] + NADPH + H+ (R04967, EC 1.3.1.10). Catalysed by enoyl-[acyl-carrier protein] reductase I: Acaty_c2284.
25. Tetradecanoyl-[acp] + Malonyl-[acyl-carrier protein] => 3-Oxohexadecanoyl-[acp]. Tetradecanoyl-[acp] + Malonyl-[acyl-carrier protein] <=> 3-Oxohexadecanoyl-[acp] + CO2 + Acyl-carrier protein (R04968, EC 2.3.1.179). Catalysed by 3-oxoacyl-[acyl-carrier-protein] synthase II: Acaty_c1003.
26. 3-Oxohexadecanoyl-[acp] <=> (3R)-3-Hydroxypalmitoyl-[acyl-carrier protein]. (3R)-3-Hydroxypalmitoyl-[acyl-carrier protein] + NADP+ <=> 3-Oxohexadecanoyl-[acp] + NADPH + H+ (R04543, EC 1.1.1.100). Catalysed by 3-oxoacyl-[acyl-carrier protein] reductase: Acaty_c1001.
27. (3R)-3-Hydroxypalmitoyl-[acyl-carrier protein] <=> trans-Hexadec-2-enoyl-[acp]. (3R)-3-Hydroxypalmitoyl-[acyl-carrier protein] <=> trans-Hexadec-2-enoyl-[acp] + H2O (R04544, EC 4.2.1.59). Catalysed by 3-hydroxyacyl-[acyl-carrier-protein] dehydratase: Acaty_c0835.
28. trans-Hexadec-2-enoyl-[acp] <=> Hexadecanoyl-[acp]. Hexadecanoyl-[acp] + NAD+ <=> trans-Hexadec-2-enoyl-[acp] + NADH + H+ (R04969, EC 1.3.1.9). Catalysed by enoyl-[acyl-carrier protein] reductase I: Acaty_c2284. Alternatively: Hexadecanoyl-[acp] + NADP+ <=> trans-Hexadec-2-enoyl-[acp] + NADPH + H+ (R04970, EC 1.3.1.10). Catalysed by enoyl-[acyl-carrier protein] reductase I: Acaty_c2284.

[Fatty acid biosynthesis, initiation (module M00082, complete in this genome)]
1. Acetyl-CoA <=> Malonyl-CoA. ATP + Acetyl-CoA + HCO3- <=> ADP + Orthophosphate + Malonyl-CoA (R00742, EC 6.4.1.2). Catalysed by acetyl-CoA carboxylase, biotin carboxylase subunit: Acaty_c2723; acetyl-CoA carboxylase carboxyl transferase subunit alpha: Acaty_c0842; acetyl-CoA carboxylase carboxyl transferase subunit beta: Acaty_c1997; acetyl-CoA carboxylase biotin carboxyl carrier protein: Acaty_c2724.
2. Malonyl-CoA => Malonyl-[acyl-carrier protein]. Malonyl-CoA + Acyl-carrier protein <=> CoA + Malonyl-[acyl-carrier protein] (R01626, EC 2.3.1.39). Catalysed by [acyl-carrier-protein] S-malonyltransferase: Acaty_c1000.
3. From the substrate of step 1: Acetyl-CoA => Acetyl-[acyl-carrier protein]. Reaction R01624. No gene is listed for this step.
4. Acetyl-[acyl-carrier protein] + Malonyl-[acyl-carrier protein] => Acetoacetyl-[acp]. Reaction R04355 (Acaty_c1003), as in step 1 of module M00083.
- Alternative to steps 3-4: Acetyl-CoA + Malonyl-[acyl-carrier protein] => Acetoacetyl-[acp]. Acetyl-CoA + Malonyl-[acyl-carrier protein] <=> Acetoacetyl-[acp] + CoA + CO2 (R10707, EC 2.3.1.180). Catalysed by 3-oxoacyl-[acyl-carrier-protein] synthase III: Acaty_c0999.

[Further reactions]
- Hexadecanoic acid => Palmitoyl-CoA. ATP + Hexadecanoic acid + CoA <=> AMP + Palmitoyl-CoA + Diphosphate (R01280, EC 6.2.1.3). Catalysed by long-chain-fatty-acid---CoA ligase: Acaty_c2495.
- Acyl-[acyl-carrier protein] + Malonyl-[acyl-carrier protein] => 3-Oxoacyl-[acyl-carrier protein]. Acyl-[acyl-carrier protein] + Malonyl-[acyl-carrier protein] <=> 3-Oxoacyl-[acyl-carrier protein] + CO2 + Acyl-carrier protein (R02768, EC 2.3.1.179). Catalysed by 3-oxoacyl-[acyl-carrier-protein] synthase II: Acaty_c1003.
- 3-Oxoacyl-[acyl-carrier protein] <=> (3R)-3-Hydroxyacyl-[acyl-carrier protein]. (3R)-3-Hydroxyacyl-[acyl-carrier protein] + NADP+ <=> 3-Oxoacyl-[acyl-carrier protein] + NADPH + H+ (R02767, EC 1.1.1.100). Catalysed by 3-oxoacyl-[acyl-carrier protein] reductase: Acaty_c1001.
- (3R)-3-Hydroxyacyl-[acyl-carrier protein] <=> trans-2,3-Dehydroacyl-[acyl-carrier protein]. (3R)-3-Hydroxyacyl-[acyl-carrier protein] <=> trans-2,3-Dehydroacyl-[acyl-carrier protein] + H2O (R10208, EC 4.2.1.59). Catalysed by 3-hydroxyacyl-[acyl-carrier-protein] dehydratase: Acaty_c0835.
- trans-2,3-Dehydroacyl-[acyl-carrier protein] <=> Acyl-[acyl-carrier protein]. Acyl-[acyl-carrier protein] + NAD+ <=> trans-2,3-Dehydroacyl-[acyl-carrier protein] + NADH + H+ (R01403, EC 1.3.1.9). Catalysed by enoyl-[acyl-carrier protein] reductase I: Acaty_c2284.
- trans-2,3-Dehydroacyl-[acyl-carrier protein] <=> Acyl-[acyl-carrier protein]. Acyl-[acyl-carrier protein] + NADP+ <=> trans-2,3-Dehydroacyl-[acyl-carrier protein] + NADPH + H+ (R01404, EC 1.3.1.10). Catalysed by enoyl-[acyl-carrier protein] reductase I: Acaty_c2284.
- Hexadecanoyl-[acp] + Malonyl-[acyl-carrier protein] => 3-Oxostearoyl-[acp]. Hexadecanoyl-[acp] + Malonyl-[acyl-carrier protein] <=> 3-Oxostearoyl-[acp] + Acyl-carrier protein + CO2 (R07762, EC 2.3.1.179). Catalysed by 3-oxoacyl-[acyl-carrier-protein] synthase II: Acaty_c1003.
- 3-Oxostearoyl-[acp] <=> (3R)-3-Hydroxyoctadecanoyl-[acyl-carrier protein]. 3-Oxostearoyl-[acp] + NADPH + H+ <=> (3R)-3-Hydroxyoctadecanoyl-[acyl-carrier protein] + NADP+ (R07763, EC 1.1.1.100). Catalysed by 3-oxoacyl-[acyl-carrier protein] reductase: Acaty_c1001.
- (3R)-3-Hydroxyoctadecanoyl-[acyl-carrier protein] <=> (2E)-Octadecenoyl-[acp]. (3R)-3-Hydroxyoctadecanoyl-[acyl-carrier protein] <=> (2E)-Octadecenoyl-[acp] + H2O (R07764, EC 2.3.1.-, 4.2.1.-). Catalysed by 3-hydroxyacyl-[acyl-carrier-protein] dehydratase: Acaty_c0835.
- (2E)-Octadecenoyl-[acp] <=> Octadecanoyl-[acyl-carrier protein]. (2E)-Octadecenoyl-[acp] + NADH + H+ <=> Octadecanoyl-[acyl-carrier protein] + NAD+ (R07765, EC 1.3.1.9). Catalysed by enoyl-[acyl-carrier protein] reductase I: Acaty_c2284.
- Long-chain fatty acid => Long-chain acyl-CoA. ATP + Long-chain fatty acid + CoA <=> AMP + Diphosphate + Long-chain acyl-CoA (R00390, EC 6.2.1.3). Catalysed by long-chain-fatty-acid---CoA ligase: Acaty_c2495.

[Compounds on the reference map, across all species]
Acetyl-CoA; Malonyl-CoA; Palmitoyl-CoA; Acyl-[acyl-carrier protein]; Acyl-carrier protein; Hexadecanoic acid; Malonate; Long-chain fatty acid; 3-Oxoacyl-[acyl-carrier protein]; trans-2,3-Dehydroacyl-[acyl-carrier protein]; (9Z)-Octadecenoic acid; Oleoyl-[acyl-carrier protein]; Malonyl-[acyl-carrier protein]; (3R)-3-Hydroxyacyl-[acyl-carrier protein]; Octadecanoic acid; Decanoic acid; Dodecanoic acid; Long-chain acyl-CoA; Acetyl-[acyl-carrier protein]; Octadecanoyl-[acyl-carrier protein]; cis-Dec-3-enoyl-[acp]; But-2-enoyl-[acyl-carrier protein]; (3R)-3-Hydroxybutanoyl-[acyl-carrier protein]; (3R)-3-Hydroxydecanoyl-[acyl-carrier protein]; (3R)-3-Hydroxyoctanoyl-[acyl-carrier protein]; (3R)-3-Hydroxypalmitoyl-[acyl-carrier protein]; (3R)-3-Hydroxytetradecanoyl-[acyl-carrier protein]; Dodecanoyl-[acyl-carrier protein]; Acetoacetyl-[acp]; Butyryl-[acp]; 3-Oxohexanoyl-[acp]; (3R)-3-Hydroxyhexanoyl-[acyl-carrier protein]; trans-Hex-2-enoyl-[acp]; Hexanoyl-[acp]; 3-Oxooctanoyl-[acp]; trans-Oct-2-enoyl-[acp]; Octanoyl-[acp]; 3-Oxodecanoyl-[acp]; trans-Dec-2-enoyl-[acp]; Decanoyl-[acp]; 3-Oxododecanoyl-[acp]; (3R)-3-Hydroxydodecanoyl-[acyl-carrier protein]; trans-Dodec-2-enoyl-[acp]; 3-Oxotetradecanoyl-[acp]; trans-Tetradec-2-enoyl-[acp]; Tetradecanoyl-[acp]; 3-Oxohexadecanoyl-[acp]; trans-Hexadec-2-enoyl-[acp]; Hexadecanoyl-[acp]; Octanoic acid; Tetradecanoic acid; (9Z)-Hexadecenoic acid; 3-Oxostearoyl-[acp]; (3R)-3-Hydroxyoctadecanoyl-[acyl-carrier protein]; (2E)-Octadecenoyl-[acp]; Hexadecenoyl-[acyl-carrier protein]; Long-chain acyl-[acyl-carrier protein]; n-7 Unsaturated acyl-[acyl-carrier protein]

[Modules complete in this genome]
- beta-Oxidation, acyl-CoA synthesis (M00086)
- Fatty acid biosynthesis, initiation (M00082)
- Fatty acid biosynthesis, elongation (M00083)

[Related pathways]
- Citrate cycle (TCA cycle); Fatty acid degradation; Mycolic acid biosynthesis; beta-Alanine metabolism; Glycerolipid metabolism; Glycerophospholipid metabolism; Pyruvate metabolism; Lipoic acid metabolism
